Pathway: Phenylalanine, tyrosine and tryptophan biosynthesis - Lentilactobacillus parabuchneri
KEGG pathway lpar00400
Organism: Lentilactobacillus parabuchneri (Prokaryotes > Bacteria > Bacilli > Lentilactobacillus)
Genes are placed on KEGG's reference pathway by orthology. The organism may not use every step.
Class: Metabolism > Amino acid metabolism

Tryptophan biosynthesis, chorismate => tryptophan (module M00023, complete in this genome):
Step 1: Chorismate => Anthranilate. Chorismate + Ammonia <=> Anthranilate + Pyruvate + H2O (R00985, EC 4.1.3.27). Catalysed by anthranilate synthase component I: FAM21731_01050; anthranilate synthase component II: FAM21731_01049. Alternatively: Chorismate + L-Glutamine <=> Anthranilate + Pyruvate + L-Glutamate (R00986, EC 4.1.3.27). Catalysed by anthranilate synthase component I: FAM21731_01050; anthranilate synthase component II: FAM21731_01049.
Step 2: Anthranilate <=> N-(5-Phospho-D-ribosyl)anthranilate. N-(5-Phospho-D-ribosyl)anthranilate + Diphosphate <=> Anthranilate + 5-Phospho-alpha-D-ribose 1-diphosphate (R01073, EC 2.4.2.18). Catalysed by anthranilate phosphoribosyltransferase: FAM21731_01191.
Step 3: N-(5-Phospho-D-ribosyl)anthranilate <=> 1-(2-Carboxyphenylamino)-1-deoxy-D-ribulose 5-phosphate (R03509, EC 5.3.1.24). Catalysed by phosphoribosylanthranilate isomerase: FAM21731_01189.
Step 4: 1-(2-Carboxyphenylamino)-1-deoxy-D-ribulose 5-phosphate <=> Indoleglycerol phosphate. 1-(2-Carboxyphenylamino)-1-deoxy-D-ribulose 5-phosphate <=> Indoleglycerol phosphate + CO2 + H2O (R03508, EC 4.1.1.48). Catalysed by indole-3-glycerol phosphate synthase: FAM21731_01190.
Step 5: Indoleglycerol phosphate <=> L-Tryptophan. L-Serine + Indoleglycerol phosphate <=> L-Tryptophan + D-Glyceraldehyde 3-phosphate + H2O (R02722, EC 4.2.1.20). Catalysed by tryptophan synthase alpha chain: FAM21731_01187; tryptophan synthase beta chain: FAM21731_01188.

Shikimate pathway, phosphoenolpyruvate + erythrose-4P => chorismate (module M00022, partly present):
Step 1: Phosphoenolpyruvate + D-Erythrose 4-phosphate => 2-Dehydro-3-deoxy-D-arabino-heptonate 7-phosphate. Phosphoenolpyruvate + D-Erythrose 4-phosphate + H2O <=> 2-Dehydro-3-deoxy-D-arabino-heptonate 7-phosphate + Orthophosphate (R01826, EC 2.5.1.54). Catalysed by 3-deoxy-7-phosphoheptulonate synthase: FAM21731_01052.
Step 2: 2-Dehydro-3-deoxy-D-arabino-heptonate 7-phosphate => 3-Dehydroquinate. 2-Dehydro-3-deoxy-D-arabino-heptonate 7-phosphate <=> 3-Dehydroquinate + Orthophosphate (R03083, EC 4.2.3.4). Catalysed by 3-dehydroquinate synthase: FAM21731_01053.
Step 3: 3-Dehydroquinate <=> 3-Dehydroshikimate. 3-Dehydroquinate <=> 3-Dehydroshikimate + H2O (R03084, EC 4.2.1.10). Catalysed by 3-dehydroquinate dehydratase I: FAM21731_00748.
Step 4: 3-Dehydroshikimate <=> Shikimate. Reaction R02413. No gene is listed for this step.
Step 5: Shikimate => Shikimate 3-phosphate. ATP + Shikimate <=> ADP + Shikimate 3-phosphate (R02412, EC 2.7.1.71). Catalysed by shikimate kinase: FAM21731_00738.
Step 6: Shikimate 3-phosphate <=> 5-O-(1-Carboxyvinyl)-3-phosphoshikimate. Phosphoenolpyruvate + Shikimate 3-phosphate <=> Orthophosphate + 5-O-(1-Carboxyvinyl)-3-phosphoshikimate (R03460, EC 2.5.1.19). Catalysed by 3-phosphoshikimate 1-carboxyvinyltransferase: FAM21731_00740.
Step 7: 5-O-(1-Carboxyvinyl)-3-phosphoshikimate => Chorismate. 5-O-(1-Carboxyvinyl)-3-phosphoshikimate <=> Chorismate + Orthophosphate (R01714, EC 4.2.3.5). Catalysed by chorismate synthase: FAM21731_00741.

Phenylalanine biosynthesis, chorismate => phenylpyruvate => phenylalanine (module M00024, partly present):
Step 1: Chorismate <=> Prephenate (R01715, EC 5.4.99.5). Catalysed by chorismate mutase: FAM21731_01091.
Step 2: Prephenate => Phenylpyruvate. Prephenate <=> Phenylpyruvate + H2O + CO2 (R01373, EC 4.2.1.51). Catalysed by prephenate dehydratase: FAM21731_00792.
Step 3: Phenylpyruvate <=> L-Phenylalanine. L-Phenylalanine + 2-Oxoglutarate <=> Phenylpyruvate + L-Glutamate (R00694, EC 2.6.1.9). Catalysed by histidinol-phosphate aminotransferase: FAM21731_00196.

Tyrosine biosynthesis, chorismate => HPP => tyrosine (module M00025, partly present):
Step 1: Chorismate <=> Prephenate. Reaction R01715 (FAM21731_01091), as in step 1 of module M00024.
Step 2: Prephenate <=> 3-(4-Hydroxyphenyl)pyruvate. Prephenate + NAD+ <=> 3-(4-Hydroxyphenyl)pyruvate + CO2 + NADH + H+ (R01728, EC 1.3.1.12). Catalysed by prephenate dehydrogenase: FAM21731_00739.
Step 3: 3-(4-Hydroxyphenyl)pyruvate <=> L-Tyrosine. L-Tyrosine + 2-Oxoglutarate <=> 3-(4-Hydroxyphenyl)pyruvate + L-Glutamate (R00734, EC 2.6.1.9). Catalysed by histidinol-phosphate aminotransferase: FAM21731_00196.

Further reactions:
L-Arogenate => L-Phenylalanine. L-Arogenate <=> L-Phenylalanine + H2O + CO2 (R00691, EC 4.2.1.51). Catalysed by prephenate dehydratase: FAM21731_00792.
Indoleglycerol phosphate <=> Indole. Indoleglycerol phosphate <=> Indole + D-Glyceraldehyde 3-phosphate (R02340, EC 4.2.1.20). Catalysed by tryptophan synthase alpha chain: FAM21731_01187; tryptophan synthase beta chain: FAM21731_01188.
Indole => L-Tryptophan. L-Serine + Indole <=> L-Tryptophan + H2O (R00674, EC 4.2.1.20). Catalysed by tryptophan synthase alpha chain: FAM21731_01187; tryptophan synthase beta chain: FAM21731_01188.

Modules complete in this genome:
Tryptophan biosynthesis, chorismate => tryptophan (M00023)
